Polypeptide chain elongation in Urocitellus parryii

Class: Protein biosynthesis. Proteins placed by automatic annotation (unreviewed entries).

Member: protein-synthesizing GTPase (EC 3.6.5.3). Genes: GFM1 (A0A8D2H6J2)
  GTP + H2O = GDP + phosphate + H(+) [RHEA:19669]
